SLC26A4
Organism: Homo sapiens
Modification: phosphorylation
Evidence: text mining, prediction, high-throughput screens or automatic expansion of pathway diagrams; not curated as such by hand; the effect may be indirect
Protein name: Pendrin

Proteins and sites reported downstream:
1. TRIM28: Ser824 [REACH; PMID 26748828]